A KEGG organism pathway
Organism: Desulfoferula mesophila (Prokaryotes > Bacteria > Thermodesulfobacteriota > Desulfoferula)
The steps and any description are KEGG's general ones. This genome's genes are matched to them by orthology.

Reactions:
  2-Hydroxy-2,4-pentadienoate => 4-Hydroxy-2-oxopentanoate. 2-Hydroxy-2,4-pentadienoate + H2O <=> 4-Hydroxy-2-oxopentanoate (R02601, EC 4.2.1.80). Catalysed by 2-keto-4-pentenoate hydratase: FAK_05720, FAK_26720.
  2-Hydroxy-5-methyl-cis,cis-muconate <=> 2-Oxo-5-methyl-cis-muconate (R05389, EC 5.3.2.6). Catalysed by 4-oxalocrotonate tautomerase: FAK_27320.

Name of this pathway: Xylene degradation - Desulfoferula mesophila
KEGG pathway dmp00622
Class: Metabolism > Xenobiotics biodegradation and metabolism
